Protein modification > glycosylation > N-linked glycosylation > dolichol-phosphate-linked oligosaccharide precursor assembly > ALG13-ALG14 UDP-N-acetylglucosamine transferase heterodimer > membrane-anchor component ALG14
Oropetium thomaeum, MapMan bin assignment (PLAZA 5.0)

Identifier: 18.1.1.4.2.2
Parent bin: Protein modification > glycosylation > N-linked glycosylation > dolichol-phosphate-linked oligosaccharide precursor assembly > ALG13-ALG14 UDP-N-acetylglucosamine transferase heterodimer

Genes assigned to this bin (2):
- Ot_Chr1_gn31638
- Ot_Chr1_g19379
